S-adenosyl-L-methionine biosynthesis in [Brevibacterium] flavum

Class: Amino-acid biosynthesis. Proteins placed by automatic annotation (unreviewed entries).

Sub-pathway: S-adenosyl-L-methionine from L-methionine
Step 1 of 1: methionine adenosyltransferase (EC 2.5.1.6). Genes: metK (YH66_08420, A0A0F6SR95)
  L-methionine + ATP + H2O = S-adenosyl-L-methionine + phosphate + diphosphate [RHEA:21080]
